Citrate cycle (TCA cycle) in Aeromonas bestiarum
Subsystem of Aeromonas_bestiarum_S24_bc24_testmultiplegenomes (TheMEMOLab/SalmonMicrobialGenomeAtlas_SMGA), a genome-scale metabolic model of Aeromonas bestiarum. It holds 11 reactions and 10 genes.
The model file names no subsystems; reactions are grouped by the subsystem or pathway that their identifiers have in BiGG, VMH, KEGG or MetaCyc, so a group may be only a fragment of its pathway.

1. S malate NAD plus oxidoreductase (R_rxn00248), EC 1.1.1.299, 1.1.1.37
   NAD+ + L-Malate ⇌ H+ + NADH + Oxaloacetate  (cytosol)
   Genes: Aeromonas_bestiarum_S24_bc24__testmultiplegenomes.RAST.CDS.4535

2. acetyl CoA oxaloacetate C acetyltransferase thioester hydrolysing (R_rxn00256), EC 2.3.3.1, 2.3.3.16, 2.3.3.3
   H2O + Acetyl-CoA + Oxaloacetate → H+ + CoA + Citrate  (cytosol)
   Genes: Aeromonas_bestiarum_S24_bc24__testmultiplegenomes.RAST.CDS.2623

3. citrate hydro lyase cis aconitate forming (R_rxn00974), EC 4.2.1.3, 4.2.1.4
   Citrate ⇌ H2O + Cis-Aconitate  (cytosol)
   Genes: Aeromonas_bestiarum_S24_bc24__testmultiplegenomes.RAST.CDS.1131

4. isocitrate hydro lyase cis aconitate forming (R_rxn01388), EC 4.2.1.3
   Isocitrate ⇌ H2O + Cis-Aconitate  (cytosol)
   Genes: Aeromonas_bestiarum_S24_bc24__testmultiplegenomes.RAST.CDS.1131

5. Succinate CoA ligase ADP forming (R_rxn00285), EC 6.2.1.5
   ATP + CoA + Succinate ⇌ ADP + Phosphate + Succinyl-CoA  (cytosol)
   Genes: Aeromonas_bestiarum_S24_bc24__testmultiplegenomes.RAST.CDS.2632 and Aeromonas_bestiarum_S24_bc24__testmultiplegenomes.RAST.CDS.2631

6. succinyl CoA enzyme N6 dihydrolipoyllysine S succinyltransferase (R_rxn01872), EC 2.3.1.61
   Succinyl-CoA + Dihydrolipoamide ⇌ CoA + S-Succinyldihydrolipoamide  (cytosol)
   Genes: Aeromonas_bestiarum_S24_bc24__testmultiplegenomes.RAST.CDS.2630

7. R03316 (R_rxn02376), EC 1.2.4.2
   3-Carboxy-1-hydroxypropyl-ThPP + Lipoamide ⇌ Thiamine diphosphate + S-Succinyldihydrolipoamide  (cytosol)
   Genes: Aeromonas_bestiarum_S24_bc24__testmultiplegenomes.RAST.CDS.2629

8. R00621 (R_rxn00441), EC 1.2.4.2
   H+ + Thiamine diphosphate + 2-Oxoglutarate → CO2 + 3-Carboxy-1-hydroxypropyl-ThPP  (cytosol)
   Genes: Aeromonas_bestiarum_S24_bc24__testmultiplegenomes.RAST.CDS.2629

9. S malate hydro lyase fumarate forming (R_rxn00799), EC 4.2.1.2
   L-Malate ⇌ H2O + Fumarate  (cytosol)
   Genes: Aeromonas_bestiarum_S24_bc24__testmultiplegenomes.RAST.CDS.1707 or Aeromonas_bestiarum_S24_bc24__testmultiplegenomes.RAST.CDS.2702

10. Isocitrate NADP plus oxidoreductase (R_rxn01387), EC 1.1.1.42
   NADP+ + Isocitrate ⇌ H+ + NADPH + Oxalatosuccinate(3-)  (cytosol)
   Genes: Aeromonas_bestiarum_S24_bc24__testmultiplegenomes.RAST.CDS.3665

11. oxalosuccinate carboxy lyase 2 oxoglutarate forming (R_rxn00199), EC 1.1.1.42, 4.1.1.-
   H+ + Oxalatosuccinate(3-) → CO2 + 2-Oxoglutarate  (cytosol)
   Genes: Aeromonas_bestiarum_S24_bc24__testmultiplegenomes.RAST.CDS.3665

Genes: Aeromonas_bestiarum_S24_bc24__testmultiplegenomes.RAST.CDS.3665, Aeromonas_bestiarum_S24_bc24__testmultiplegenomes.RAST.CDS.4535, Aeromonas_bestiarum_S24_bc24__testmultiplegenomes.RAST.CDS.2623, Aeromonas_bestiarum_S24_bc24__testmultiplegenomes.RAST.CDS.2632, Aeromonas_bestiarum_S24_bc24__testmultiplegenomes.RAST.CDS.2631, Aeromonas_bestiarum_S24_bc24__testmultiplegenomes.RAST.CDS.2629, Aeromonas_bestiarum_S24_bc24__testmultiplegenomes.RAST.CDS.1707, Aeromonas_bestiarum_S24_bc24__testmultiplegenomes.RAST.CDS.2702, Aeromonas_bestiarum_S24_bc24__testmultiplegenomes.RAST.CDS.1131, Aeromonas_bestiarum_S24_bc24__testmultiplegenomes.RAST.CDS.2630